One subsystem of EMBL GEMs Streptomyces griseoaurantiacus M045, a genome-scale metabolic model of Streptomyces griseoaurantiacus M045: 6 reactions and 7 genes.
The model file names no subsystems; reactions are grouped by the subsystem or pathway that their identifiers have in BiGG, VMH, KEGG or MetaCyc, so a group may be only a fragment of its pathway.

1. 4 Hydroxyphenylpyruvateoxygen oxidoreductase, EC 1.13.11.27
   3-(4-Hydroxyphenyl)pyruvate + O2 => CO2 + Homogentisate  (cytosol)
   Genes: hppD [WP_006139403_1]

2. Homogentisateoxygen 1 2 oxidoreductase  decyclizing, EC 1.13.11.5
   O2 + Homogentisate => H+ + 4 Maleylacetoacetate  (cytosol)
   Genes: WP_006141819.1

3. Maleylacetoacetate isomerase, EC 5.2.1.2
   4 Maleylacetoacetate => 4 Fumarylacetoacetate  (cytosol)

4. Fumarylacetoacetase, EC 3.7.1.2
   H2O + 4 Fumarylacetoacetate => Acetoacetate + Fumarate + H+  (cytosol)
   Genes: WP_006141008.1

5. 2-hydroxyhepta-2,4-diene-1,7-dioate isomerase
   2-Hydroxyhepta-2-4-dienedioate <=> 2-Oxohept-3-ene-1,7-dioate  (cytosol)
   Genes: WP_006138631.1 or OHB09_RS23835 [WP_006139621_1] or WP_006144017.1

6. 2-oxo-hept-3-ene-1,7-dioate hydratase, EC 4.2.1.-
   H2O + 2-Oxohept-3-ene-1,7-dioate => 2,4-Dihydroxyhept-2-enedioate  (cytosol)
   Genes: WP_006143522.1

Subsystem: Tyrosine metabolism